Multi-process regulation > Programmed Cell Death (PCD) system > regulatory protein (LSD/LOL)
Beta vulgaris subsp. vulgaris, MapMan bin assignment (MapMan store resource 534)

Identifier: 27.2.1
Parent bin: Multi-process regulation > Programmed Cell Death (PCD) system

Genes assigned to this bin (3):
- bv5_106180_rzer
- bv8_183230_kydq
- bv8_188040_qeaj
